# D-Amino acid metabolism - Halomonas aestuarii
KEGG pathway hsi00470
Organism: Halomonas aestuarii (Prokaryotes > Bacteria > other Gammaproteobacteria > Halomonas)
The steps and any description are KEGG's general ones. This genome's genes are matched to them by orthology.
Class: Metabolism > Metabolism of other amino acids

## Reactions
* cis-4-Hydroxy-D-proline => 1-Pyrroline-4-hydroxy-2-carboxylate. cis-4-Hydroxy-D-proline + Acceptor <=> 1-Pyrroline-4-hydroxy-2-carboxylate + Reduced acceptor (R11428, EC 1.5.99.-). Catalysed by D-hydroxyproline dehydrogenase subunit gamma: BOX17_09305.
* L-Arginine <=> D-Arginine (R00567, EC 5.1.1.10). Catalysed by amino-acid racemase: BOX17_05065.
* L-Alanine <=> D-Alanine (R00401, EC 5.1.1.1). Catalysed by alanine racemase: BOX17_03775.
* D-Alanine => D-Alanyl-D-alanine. ATP + 2 D-Alanine <=> ADP + Orthophosphate + D-Alanyl-D-alanine (R01150, EC 6.3.2.4). Catalysed by D-alanine-D-alanine ligase: BOX17_01710.
* L-Glutamine <=> D-Glutamine (R00579, EC 5.1.1.10). Catalysed by amino-acid racemase: BOX17_05065.
* D-Glutamate => UDP-N-acetylmuramoyl-L-alanyl-D-glutamate. ATP + UDP-N-acetylmuramoyl-L-alanine + D-Glutamate <=> ADP + Orthophosphate + UDP-N-acetylmuramoyl-L-alanyl-D-glutamate (R02783, EC 6.3.2.9). Catalysed by UDP-N-acetylmuramoylalanine--D-glutamate ligase: BOX17_01730.
* L-Glutamate <=> D-Glutamate (R00260, EC 5.1.1.3). Catalysed by glutamate racemase: BOX17_12845.
* L-Serine <=> D-Serine (R00589, EC 5.1.1.10). Catalysed by amino-acid racemase: BOX17_05065.
* L-Ornithine <=> D-Ornithine (R00672, EC 5.1.1.10). Catalysed by amino-acid racemase: BOX17_05065.
* D-Phenylalanine => Phenylpyruvate. D-Phenylalanine + H2O + Quinone <=> Phenylpyruvate + Ammonia + Hydroquinone (R01374, EC 1.4.5.1). Catalysed by D-amino-acid dehydrogenase: BOX17_14150.
* L-Cysteine <=> D-Cysteine (R00903, EC 5.1.1.10). Catalysed by amino-acid racemase: BOX17_05065.
* LL-2,6-Diaminoheptanedioate <=> meso-2,6-Diaminoheptanedioate (R02735, EC 5.1.1.7). Catalysed by diaminopimelate epimerase: BOX17_08410.
* meso-2,6-Diaminoheptanedioate => L-Lysine. meso-2,6-Diaminoheptanedioate <=> L-Lysine + CO2 (R00451, EC 4.1.1.20). Catalysed by diaminopimelate decarboxylase: BOX17_08415.
* L-Lysine <=> D-Lysine (R00460, EC 5.1.1.10). Catalysed by amino-acid racemase: BOX17_05065.
